Organism: Caldimicrobium thiodismutans. Proteins placed by automatic annotation (unreviewed entries).

Sub-pathway: 5-aminolevulinate from L-glutamyl-tRNA(Glu)
Step 1 of 2: glutamyl-tRNA reductase (EC 1.2.1.70). Genes: hemA (THC_0968, A0A0U5AVP8)
  (S)-4-amino-5-oxopentanoate + tRNA(Glu) + NADP(+) = L-glutamyl-tRNA(Glu) + NADPH + H(+) [RHEA:12344]
Step 2 of 2: glutamate-1-semialdehyde 2,1-aminomutase (EC 5.4.3.8). Genes: hemL (THC_1244, A0A0U4W3E7)
  (S)-4-amino-5-oxopentanoate = 5-aminolevulinate [RHEA:14265]

Sub-pathway: coproporphyrinogen-III from 5-aminolevulinate
Step 1 of 4: porphobilinogen synthase (EC 4.2.1.24). Genes: THC_1018 (A0A0U4W2U9)
  2 5-aminolevulinate = porphobilinogen + 2 H2O + H(+) [RHEA:24064]

Pathway: protoporphyrin-IX biosynthesis (porphyrin-containing compound metabolism) in Caldimicrobium thiodismutans.
